53378.3 (emmamglass/ProbioticsAndWomensHealth): Penicillin and cephalosporin biosynthesis
Organism: Mycobacterium paraffinicum
4 reactions and 7 genes.
The model file names no subsystems; reactions are grouped by the subsystem or pathway that their identifiers have in BiGG, VMH, KEGG or MetaCyc, so a group may be only a fragment of its pathway.
The model names genes by KEGG entries, such as psuu:Psuf_059700. These are probably homologs, not this organism's own genes.

reaction | equation | compartment | EC | gene rule | PMID
N-(5-Amino-5-Carboxypentanoyl)-L-Cysteinyl-D-Valine Synthase | L-Valine + H2O + 3 ATP + L-Cysteine + L-2-Aminoadipate -> ACV + 3 PPi + 3 AMP + 6 H+ | cytosol | 6.3.2.26 | psuu:Psuf_059700 or aab:A4R43_03220 or sct:SCAT_5684 | -
rxn03327 | O2 + ACV -> Isopenicillin N + 2 H2O | cytosol | 1.21.3.1 | psuu:Psuf_059690 | -
Cephalosporin-C acetylhdrolase | Cephalosporin C + H2O <-> Deacetylcephalosporin C + Acetate + H+ | cytosol | 3.1.1.41 | iva:Isova_2514 or micb:MicB006_2452 | -
cephalosporin C:oxygen oxidoreductase (deaminating) | H2O + O2 + Cephalosporin C -> 7-(5-Carboxyl-5-oxopentanyl)aminocephalosporinate + NH3 + H2O2 | cytosol | 1.4.3.3 | mir:OCQ_24850 | -

Genes: psuu:Psuf_059700, aab:A4R43_03220, sct:SCAT_5684, iva:Isova_2514, micb:MicB006_2452, psuu:Psuf_059690, mir:OCQ_24850